# RNA biosynthesis > RNA polymerase II-dependent transcription > SAGA transcription co-activator complex > GCN5/ADA4 component

Organism: Chondrus crispus
Source: MapMan bin assignment (Mercator4 X4, Ensembl Plants 39)

Genes assigned to this bin (1):
- CHC_T00009270001 (probable histone acetyltransferase GCN5)

Identifier: 15.3.5.1
Parent bin: RNA biosynthesis > RNA polymerase II-dependent transcription > SAGA transcription co-activator complex
